XMP biosynthesis via de novo pathway in Methanobrevibacter arboriphilus JCM 13429 = DSM 1125

Class: Purine metabolism. Proteins placed by automatic annotation (unreviewed entries).

Sub-pathway: XMP from IMP
Step 1 of 1: IMP dehydrogenase (EC 1.1.1.205). Genes: guaB (MBBAR_29c00190, A0A1V6N051)
  IMP + NAD(+) + H2O = XMP + NADH + H(+) [RHEA:11708]
